Organism: Helicobacter typhlonius. Proteins placed by automatic annotation (unreviewed entries).

Sub-pathway: L-threonine from L-aspartate
Step 1 of 5: aspartate kinase (EC 2.7.2.4). Genes: LS75_002460 (A0A099UCM0)
  L-aspartate + ATP = 4-phospho-L-aspartate + ADP [RHEA:23776]
Step 2 of 5: aspartate-semialdehyde dehydrogenase (EC 1.2.1.11). Genes: asd (LS75_008525, A0A099UFB2)
  L-aspartate 4-semialdehyde + phosphate + NADP(+) = 4-phospho-L-aspartate + NADPH + H(+) [RHEA:24284]
Step 3 of 5: homoserine dehydrogenase (EC 1.1.1.3). Genes: LS75_008570 (A0A099UGX2)
  L-homoserine + NADP(+) = L-aspartate 4-semialdehyde + NADPH + H(+) [RHEA:15761]
Step 4 of 5: homoserine kinase (EC 2.7.1.39). Genes: thrB (LS75_006725, A0A099UC14)
  L-homoserine + ATP = O-phospho-L-homoserine + ADP + H(+) [RHEA:13985]

Pathway: L-threonine biosynthesis (amino-acid biosynthesis) in Helicobacter typhlonius.
